Organism: Glycine max
Source: MapMan bin assignment (MapMan store resource 533)

Genes assigned to this bin (2):
- LOC548078 (small heat shock protein, chloroplastic)
- LOC100798019 (small heat shock protein, chloroplastic-like)

MapMan bin: Protein homeostasis > protein quality control > smallHsp holdase chaperone activities > class-P protein
Identifier: 19.1.8.11
Parent bin: Protein homeostasis > protein quality control > smallHsp holdase chaperone activities
